One subsystem of pAo_NRRL_35890 (panAsp-GEM), a genome-scale metabolic model of Aspergillus oryzae: 4 reactions.

Boundary reactions, extracellular, enters the system: NH3; oxygen; phosphate; sulfite.

Subsystem: Uptake reactions (Other)